UMP biosynthesis via salvage pathway in Agrococcus sediminis

Class: Pyrimidine metabolism. Proteins placed by automatic annotation (unreviewed entries).

Sub-pathway: UMP from uracil
Step 1 of 1: uracil phosphoribosyltransferase (EC 2.4.2.9). Genes: upp (FQ330_03455, A0A5M8QN65)
  UMP + diphosphate = 5-phospho-alpha-D-ribose 1-diphosphate + uracil [RHEA:13017]
